# ABC transporters - Pirellula sp. SH-Sr6A
KEGG pathway pir02010
Organism: Pirellula sp. SH-Sr6A (Prokaryotes > Bacteria > Planctomycetota > Pirellula)
Projected from a reference pathway through KEGG orthologs, so not all of it need apply to this organism.
Class: Environmental Information Processing > Membrane transport

[Interactions and regulation (reference wiring, genes placed by orthology)]
* Sulfate/Thiosulfate is linked to the complex of cysA_1 + cysW_1 + cysT (relation type not given).
* Orthophosphate is linked to the complex of pstB + pstA + pstC + pstS_1/pstS_2 (relation type not given).
* Nitrate/Nitrite/Cyanate is linked to the complex of cmpD_2 + cmpB + nrtA (relation type not given).
* Lipopolysaccharide is linked to the complex of tagH + tagG (relation type not given).
* Sodium cation is linked to the complex of ybhF_1/ybhF_3 + VN12_01275 [natB]/VN12_03180 [natB] (relation type not given).
* Fe3+ is linked to the complex of VN12_16785 [afuB] + futA2 (relation type not given).
* Molybdate is linked to the complex of cysA_2 + cysW_2 + VN12_04040 [modA]/VN12_14675 [modA] (relation type not given).
* Lipoprotein is linked to the complex of lolD_3/lolD_4 + lolE (relation type not given).
* Lipopolysaccharide is linked to the complex of lptB + VN12_23695 [lptG] + VN12_11470 [lptF] (relation type not given).
* Maltose/Maltodextrin is linked to malK_1 (relation type not given).
* Betaine/Choline/L-Proline is linked to the complex of opuBA + opuBB (relation type not given).
* Galactose oligosaccharide/Cyclomaltodextrin/Maltodextrin is linked to malK_1 (relation type not given).
* L-Valine/L-Leucine/L-Isoleucine is linked to the complex of VN12_24630 [livM] + livH + VN12_24645 [livK] (relation type not given).
* Mannitol/D-Sorbitol is linked to malK_1 (relation type not given).
* alpha,alpha-Trehalose/Maltose is linked to malK_1 (relation type not given).
* Phospholipid is linked to the complex of VN12_00995 [mlaF] + mlaE + VN12_01000 [mlaD] (relation type not given).
* Zinc cation/Manganese/Fe2+ is linked to the complex of znuC + mntB_1 + mntB_2 + troA (relation type not given).
* AI-2/D-Ribose/D-Xylose is linked to the complex of rbsA + rbsC + VN12_16075 [rbsB] (relation type not given).

[Genes]
* sbp (VN12_13920): Sulfate-binding protein precursor [K23163]
* cysT (VN12_13925): Sulfate transport system permease protein CysT [K02046]
* cysW_1 (VN12_13930): Sulfate transport system permease protein CysW [K02047]
* cysA_1 (VN12_13935): Sulfate/thiosulfate import ATP-binding protein CysA [K02045; EC 7.3.2.3]
* nrtA (VN12_22070): Nitrate transport protein NrtA precursor [K15576]
* cmpB (VN12_22075): Bicarbonate transport system permease protein CmpB [K15577]
* cmpD_2 (VN12_22080): Bicarbonate transport ATP-binding protein CmpD [K15578; EC 7.3.2.4]
* VN12_04040: hypothetical protein [K02020]
* VN12_14675: Putative binding protein precursor [K02020]
* cysW_2 (VN12_14670): Sulfate transport system permease protein CysW [K02018]
* cysA_2 (VN12_14665): Sulfate/thiosulfate import ATP-binding protein CysA [K02017; EC 7.3.2.5]
* futA2 (VN12_01860): Iron uptake protein A2 precursor [K02012]
* VN12_16785: hypothetical protein [K02011]
* opuBB (VN12_22895): Choline transport system permease protein OpuBB [K05845, K05846]
* opuBA (VN12_22900): Choline transport ATP-binding protein OpuBA [K05847; EC 7.6.2.9]
* malK_1 (VN12_03615): Maltose/maltodextrin import ATP-binding protein MalK [K10111; EC 7.5.2.-]
* VN12_01000: mce related protein [K02067]
* mlaE (VN12_00990): putative phospholipid ABC transporter permease protein MlaE [K02066]
* VN12_00995: putative ABC transporter ATP-binding protein [K02065]
* VN12_16075: D-allose transporter subunit [K10439]
* rbsC (VN12_16070): Ribose transport system permease protein RbsC [K10440]
* rbsA (VN12_16065): Ribose import ATP-binding protein RbsA [K10441; EC 7.5.2.7]
* pstS_1 (VN12_01730): Phosphate-binding protein PstS precursor [K02040]
* pstS_2 (VN12_18620): Phosphate-binding protein PstS precursor [K02040]
* pstC (VN12_18615): Phosphate transport system permease protein PstC [K02037]
* pstA (VN12_18610): Phosphate transport system permease protein PstA [K02038]
* pstB (VN12_18605): Phosphate import ATP-binding protein PstB [K02036; EC 7.3.2.1]
* VN12_24645: hypothetical protein [K01999]
* livH (VN12_24625): High-affinity branched-chain amino acid transport system permease protein LivH [K01997]
* VN12_24630: leucine/isoleucine/valine transporter permease subunit [K01998]
* troA (VN12_01710): Periplasmic zinc-binding protein TroA precursor [K11707]
* mntB_2 (VN12_23110): Manganese transport system membrane protein MntB [K11708]
* mntB_1 (VN12_16410): Manganese transport system membrane protein MntB [K11709]
* znuC (VN12_01715): High-affinity zinc uptake system ATP-binding protein ZnuC [K11710; EC 7.2.2.5]
* tagG (VN12_25850): Teichoic acid translocation permease protein TagG [K09690]
* tagH (VN12_25845): Teichoic acids export ATP-binding protein TagH [K09691; EC 7.5.2.14]
* VN12_01275: ABC-2 family transporter protein [K09696]
* VN12_03180: ABC-2 family transporter protein [K09696]
* ybhF_1 (VN12_01280): putative ABC transporter ATP-binding protein YbhF [K09697; EC 7.2.2.4]
* ybhF_3 (VN12_03175): putative ABC transporter ATP-binding protein YbhF [K09697; EC 7.2.2.4]
* lolE (VN12_23635): Lipoprotein-releasing system transmembrane protein LolE [K09808]
* lolD_3 (VN12_17230): Lipoprotein-releasing system ATP-binding protein LolD [K09810; EC 7.6.2.-]
* lolD_4 (VN12_23640): Lipoprotein-releasing system ATP-binding protein LolD [K09810; EC 7.6.2.-]
* VN12_11470: putative permease YjgP/YjgQ family protein [K07091]
* VN12_23695: putative permease YjgP/YjgQ family protein [K11720]
* lptB (VN12_13325): Lipopolysaccharide export system ATP-binding protein LptB [K06861; EC 7.5.2.5]
* msbA (VN12_04595): Lipid A export ATP-binding/permease protein MsbA [K11085; EC 7.5.2.6]
